# Tyrosine metabolism - Aminobacterium colombiense
KEGG pathway aco00350
Organism: Aminobacterium colombiense (Prokaryotes > Bacteria > Synergistota > Aminobacterium)
Projected from a reference pathway through KEGG orthologs, so not all of it need apply to this organism.
Class: Metabolism > Amino acid metabolism

## Reactions
  L-Tyrosine <=> 3-(4-Hydroxyphenyl)pyruvate. L-Tyrosine + 2-Oxoglutarate <=> 3-(4-Hydroxyphenyl)pyruvate + L-Glutamate (R00734, EC 2.6.1.1, 2.6.1.9). Catalysed by aspartate aminotransferase: Amico_0518, Amico_1183, Amico_0142, Amico_0368, Amico_1603; histidinol-phosphate aminotransferase: Amico_1039, Amico_1227.
